Alanine, aspartate and glutamate metabolism - Kibdelosporangium phytohabitans
KEGG pathway kphy00250
Organism: Kibdelosporangium phytohabitans (Prokaryotes > Bacteria > Actinomycetota > Kibdelosporangium)
The steps and any description are KEGG's general ones. This genome's genes are matched to them by orthology.
Class: Metabolism > Amino acid metabolism

GABA (gamma-Aminobutyrate) shunt (module M00027, complete in this genome):
(1) L-Glutamate => 4-Aminobutanoate. L-Glutamate <=> 4-Aminobutanoate + CO2 (R00261, EC 4.1.1.15). Catalysed by glutamate decarboxylase: AOZ06_10750, AOZ06_46560.
(2) 4-Aminobutanoate <=> Succinate semialdehyde. 4-Aminobutanoate + 2-Oxoglutarate <=> Succinate semialdehyde + L-Glutamate (R01648, EC 2.6.1.19). Catalysed by 4-aminobutyrate aminotransferase: AOZ06_15095; 4-aminobutyrate aminotransferase / (S)-3-amino-2-methylpropionate transaminase / 5-aminovalerate transaminase: AOZ06_09940.
(3) Succinate semialdehyde => Succinate. Succinate semialdehyde + NAD+ + H2O <=> Succinate + NADH + H+ (R00713, EC 1.2.1.16). Catalysed by succinate-semialdehyde dehydrogenase / glutarate-semialdehyde dehydrogenase: AOZ06_09945, gabD2 (AOZ06_29795), AOZ06_30280, AOZ06_32390, gabD2 (AOZ06_47570). Alternatively: Succinate semialdehyde + NADP+ + H2O <=> Succinate + NADPH + H+ (R00714, EC 1.2.1.16, 1.2.1.79). Catalysed by succinate-semialdehyde dehydrogenase / glutarate-semialdehyde dehydrogenase: AOZ06_09945, gabD2, AOZ06_30280, AOZ06_32390.

Further reactions:
L-Glutamate <=> Ammonia + 2-Oxoglutarate. L-Glutamate + NAD+ + H2O <=> 2-Oxoglutarate + Ammonia + NADH + H+ (R00243, EC 1.4.1.2, 1.4.1.3). Catalysed by glutamate dehydrogenase (NAD(P)+): AOZ06_10010; glutamate dehydrogenase: AOZ06_11265.
L-Glutamate <=> Ammonia + 2-Oxoglutarate. L-Glutamate + NADP+ + H2O <=> 2-Oxoglutarate + Ammonia + NADPH + H+ (R00248, EC 1.4.1.13, 1.4.1.3). Catalysed by glutamate dehydrogenase (NAD(P)+): AOZ06_10010; glutamate synthase (NADPH) large chain: AOZ06_33630, AOZ06_43290; glutamate synthase (NADPH) small chain: gltD (AOZ06_33635), gltD (AOZ06_43285).
L-Glutamine + 2-Oxoglutarate => L-Glutamate. 2 L-Glutamate + NADP+ <=> L-Glutamine + 2-Oxoglutarate + NADPH + H+ (R00114, EC 1.4.1.13). Catalysed by glutamate synthase (NADPH) large chain: AOZ06_33630, AOZ06_43290; glutamate synthase (NADPH) small chain: gltD.
L-Glutamate => L-Glutamine. ATP + L-Glutamate + Ammonia <=> ADP + Orthophosphate + L-Glutamine (R00253, EC 6.3.1.2). Catalysed by glutamine synthetase: AOZ06_07935, AOZ06_08010, AOZ06_15495, AOZ06_35735, AOZ06_47475.
L-Glutamine => Ammonia + L-Glutamate. L-Glutamine + H2O <=> L-Glutamate + Ammonia (R00256, EC 3.5.1.2, 6.3.5.5). Catalysed by carbamoyl-phosphate synthase large subunit: carB (AOZ06_36690); carbamoyl-phosphate synthase small subunit: AOZ06_36695; phosphoribosylformylglycinamidine synthase subunit PurQ / glutaminase: AOZ06_51700.
L-Glutamine => Carbamoyl phosphate. 2 ATP + L-Glutamine + HCO3- + H2O <=> 2 ADP + Orthophosphate + L-Glutamate + Carbamoyl phosphate (R00575, EC 6.3.5.5). Catalysed by carbamoyl-phosphate synthase large subunit: carB; carbamoyl-phosphate synthase small subunit: AOZ06_36695.
L-Glutamine => D-Glucosamine 6-phosphate. L-Glutamine + D-Fructose 6-phosphate <=> L-Glutamate + D-Glucosamine 6-phosphate (R00768, EC 2.6.1.16). Catalysed by glutamine---fructose-6-phosphate transaminase (isomerizing): AOZ06_02575, AOZ06_27550.
L-Glutamine => 5-Phosphoribosylamine. 5-Phosphoribosylamine + Diphosphate + L-Glutamate <=> L-Glutamine + 5-Phospho-alpha-D-ribose 1-diphosphate + H2O (R01072, EC 2.4.2.14). Catalysed by amidophosphoribosyltransferase: AOZ06_51630.
(S)-1-Pyrroline-5-carboxylate <=> L-Glutamate. (S)-1-Pyrroline-5-carboxylate + NAD+ + 2 H2O <=> L-Glutamate + NADH + H+ (R00707, EC 1.2.1.88). Catalysed by 1-pyrroline-5-carboxylate dehydrogenase: AOZ06_36080, AOZ06_47985.
(S)-1-Pyrroline-5-carboxylate <=> L-Glutamate. (S)-1-Pyrroline-5-carboxylate + NADP+ + 2 H2O <=> L-Glutamate + NADPH + H+ (R00708, EC 1.2.1.88). Catalysed by 1-pyrroline-5-carboxylate dehydrogenase: AOZ06_36080, AOZ06_47985.
Pyruvate => L-Alanine. L-Alanine + NAD+ + H2O <=> Pyruvate + Ammonia + NADH + H+ (R00396, EC 1.4.1.1). Catalysed by alanine dehydrogenase: AOZ06_47685.
L-Alanine => Pyruvate. L-Alanine + Glyoxylate <=> Pyruvate + Glycine (R00369, EC 2.6.1.44). Catalysed by alanine-glyoxylate transaminase / serine-glyoxylate transaminase / serine-pyruvate transaminase: AOZ06_46875.
L-Aspartate <=> Oxaloacetate. L-Aspartate + 2-Oxoglutarate <=> Oxaloacetate + L-Glutamate (R00355, EC 2.6.1.1). Catalysed by aspartate aminotransferase: AOZ06_20945, AOZ06_50065.
L-Aspartate => Oxaloacetate. L-Aspartate + H2O + Oxygen <=> Oxaloacetate + Ammonia + Hydrogen peroxide (R00357, EC 1.4.3.16). Catalysed by L-aspartate oxidase: AOZ06_05125, AOZ06_43485.
L-Asparagine => L-Aspartate. L-Asparagine + H2O <=> L-Aspartate + Ammonia (R00485, EC 3.5.1.1). Catalysed by L-asparaginase: AOZ06_03535, AOZ06_19110, AOZ06_36370; L-asparaginase / beta-aspartyl-peptidase: AOZ06_42945.
L-Aspartate <=> D-Aspartate (R00491, EC 5.1.1.13). Catalysed by aspartate racemase: AOZ06_22975.
L-Aspartate <=> L-Asparagine. ATP + L-Aspartate + L-Glutamine + H2O <=> AMP + Diphosphate + L-Asparagine + L-Glutamate (R00578, EC 6.3.5.4). Catalysed by asparagine synthase (glutamine-hydrolysing): AOZ06_04160, AOZ06_13465, AOZ06_18565, AOZ06_32170, AOZ06_41965, AOZ06_45035.
L-Aspartate => N6-(1,2-Dicarboxyethyl)-AMP. GTP + IMP + L-Aspartate <=> GDP + Orthophosphate + N6-(1,2-Dicarboxyethyl)-AMP (R01135, EC 6.3.4.4). Catalysed by adenylosuccinate synthase: AOZ06_51905.
N6-(1,2-Dicarboxyethyl)-AMP => Fumarate. N6-(1,2-Dicarboxyethyl)-AMP <=> Fumarate + AMP (R01083, EC 4.3.2.2). Catalysed by adenylosuccinate lyase: AOZ06_51775.
L-Aspartate => N-Carbamoyl-L-aspartate. Carbamoyl phosphate + L-Aspartate <=> Orthophosphate + N-Carbamoyl-L-aspartate (R01397, EC 2.1.3.2). Catalysed by aspartate carbamoyltransferase catalytic subunit: AOZ06_36710.
L-Aspartate => N-(L-Arginino)succinate. ATP + L-Citrulline + L-Aspartate <=> AMP + Diphosphate + N-(L-Arginino)succinate (R01954, EC 6.3.4.5). Catalysed by argininosuccinate synthase: AOZ06_41200.
N-(L-Arginino)succinate => Fumarate. N-(L-Arginino)succinate <=> Fumarate + L-Arginine (R01086, EC 4.3.2.1). Catalysed by argininosuccinate lyase: AOZ06_15360, AOZ06_41545.

Compounds on the reference map, across all species:
Ammonia; Pyruvate; L-Glutamate; 2-Oxoglutarate; Oxaloacetate; L-Alanine; Succinate; L-Aspartate; L-Glutamine; Fumarate; L-Asparagine; Citrate; Carbamoyl phosphate; Succinate semialdehyde; 4-Aminobutanoate; D-Glucosamine 6-phosphate; D-Aspartate; N-Carbamoyl-L-aspartate; 2-Oxoglutaramate; N-Acetyl-L-aspartate; 2-Oxosuccinamate; 5-Phosphoribosylamine; N-(L-Arginino)succinate; N6-(1,2-Dicarboxyethyl)-AMP; (S)-1-Pyrroline-5-carboxylate; N-Acetylaspartylglutamate; beta-Citryl-L-glutamate; N-Acetylaspartylglutamylglutamate

Modules complete in this genome:
GABA (gamma-Aminobutyrate) shunt (M00027)

Related pathways:
Glycolysis / Gluconeogenesis; Citrate cycle (TCA cycle); Arginine biosynthesis; Purine metabolism; Pyrimidine metabolism; Glycine, serine and threonine metabolism; Monobactam biosynthesis; Lysine biosynthesis; Arginine and proline metabolism; Histidine metabolism; beta-Alanine metabolism; Cyanoamino acid metabolism; D-Amino acid metabolism; Glutathione metabolism; Amino sugar and nucleotide sugar metabolism; Pyruvate metabolism; Glyoxylate and dicarboxylate metabolism; Butanoate metabolism; C5-Branched dibasic acid metabolism; Nicotinate and nicotinamide metabolism; Pantothenate and CoA biosynthesis; Porphyrin metabolism; Nitrogen metabolism
